Regulon: Medtr7g091370 targets
Species: Medicago truncatula
Database: PlantRegMap
Method: promoter motif matches that lie in conserved elements or pass the FunTFBS conservation filter

Targets with a functional binding site (FunTFBS) (33):
Medtr0009s0120, Medtr1g010140, Medtr1g012290, Medtr1g023230, Medtr1g025430, Medtr1g063230, Medtr1g076880, Medtr1g076910, Medtr1g089940, Medtr2g007090, Medtr2g010020, Medtr2g015000, Medtr2g063927, Medtr2g097463, Medtr2g102180, Medtr3g061170, Medtr3g089980, Medtr3g104550, Medtr4g011900, Medtr4g048330, Medtr4g057970, Medtr4g078690, Medtr4g093770, Medtr5g083270, Medtr5g086350,
Medtr7g056703, Medtr7g069480, Medtr7g090640, Medtr7g090650, Medtr7g095680, Medtr8g089920, Medtr8g099060, Medtr8g466900

Targets with a motif in a conserved element (100):
Medtr4g132130 Medtr6g017235 Medtr5g041980 Medtr4g058890 Medtr8g045210 Medtr8g027785 Medtr1g089090 Medtr1g096920 Medtr1g079530 Medtr3g104780 Medtr8g066093 Medtr2g438500 Medtr7g058510 Medtr7g116150 Medtr1g025250 Medtr1g100900 Medtr6g061110 Medtr4g029330 Medtr4g090580 Medtr1g108690 Medtr8g076160 Medtr7g086110 Medtr0312s0040 Medtr1g007510 Medtr7g099680
Medtr5g084380 Medtr4g130830 Medtr2g021310 Medtr5g010860 Medtr4g026030 Medtr5g048690 Medtr3g086230 Medtr5g013975 Medtr8g103450 Medtr5g018680 Medtr2g437390 Medtr1g093900 Medtr7g075000 Medtr5g097320 Medtr6g090585 Medtr2g085045 Medtr1g017990 Medtr5g011750 Medtr3g078420 Medtr7g029240 Medtr3g118240 Medtr8g028265 Medtr2g103750 Medtr7g031970 Medtr7g099480
Medtr4g124630 Medtr7g052380 Medtr1g048860 Medtr7g102110 Medtr3g005880 Medtr6g466300 Medtr3g026190 Medtr5g013970 Medtr4g085040 Medtr7g109920 Medtr5g011410 Medtr8g013680 Medtr0082s0080 Medtr5g029710 Medtr7g024390 Medtr1g088910 Medtr8g104510 Medtr6g037640 Medtr4g064993 Medtr7g112403 Medtr5g045560 Medtr3g089170 Medtr7g080610 Medtr7g032110 Medtr4g068080
Medtr4g009870 Medtr2g461760 Medtr7g055840 Medtr1g014300 Medtr2g078090 Medtr4g081725 Medtr1g075600 Medtr4g023490 Medtr2g005690 Medtr2g047852 Medtr1g090140 Medtr4g023480 Medtr5g034040 Medtr1g111900 Medtr4g086760 Medtr5g010750 Medtr5g078040 Medtr7g105220 Medtr7g109145 Medtr0016s0020 Medtr3g021150 Medtr7g105230 Medtr8g056790 Medtr3g108730 Medtr3g090850
